# Bacterial secretion system - Gleimia europaea
KEGG pathway geu03070
Organism: Gleimia europaea (Prokaryotes > Bacteria > Actinomycetota > Gleimia)
Genes are placed on KEGG's reference pathway by orthology. The organism may not use every step.
Class: Environmental Information Processing > Membrane transport

[Genes]
* secD (CJ185_004270): protein translocase subunit SecD [K03072]
* secF (CJ185_004275): protein translocase subunit SecF [K03074]
* secE (CJ185_007640): preprotein translocase subunit SecE [K03073]
* secG (CJ185_004645): preprotein translocase subunit SecG [K03075]
* secY (CJ185_007475): preprotein translocase subunit SecY [K03076]
* yajC (CJ185_004265): preprotein translocase subunit YajC [K03210]
* yidC (CJ185_009500): membrane protein insertase YidC [K03217]
* secA (CJ185_006545): preprotein translocase subunit SecA [K03070; EC 7.4.2.8]
* ftsY (CJ185_002775): signal recognition particle-docking protein FtsY [K03110]
* ffh (CJ185_002780): signal recognition particle protein [K03106; EC 3.6.5.4]
* tatA (CJ185_004510): twin-arginine translocase TatA/TatE family subunit [K03116]
* CJ185_007035: twin-arginine translocase TatA/TatE family subunit [K03117]
* tatC (CJ185_004515): twin-arginine translocase subunit TatC [K03118]
